Pathway: Sulfur relay system - Frankia casuarinae
KEGG pathway fra04122
Organism: Frankia casuarinae (Prokaryotes > Bacteria > Actinomycetota > Frankia)
Genes are placed on KEGG's reference pathway by orthology. The organism may not use every step.
Class: Genetic Information Processing > Folding, sorting and degradation

Interactions and regulation (reference wiring, genes placed by orthology):
  Francci3_4475 [iscS]/Francci3_3650 [iscS]/Francci3_3118 [iscS] activates Francci3_0449 [TST]/Francci3_2415 [TST].
  Francci3_4475 [iscS]/Francci3_3650 [iscS]/Francci3_3118 [iscS] activates Francci3_3119 [tusA].
  Francci3_0867 [moaD]/Francci3_0445 [moaD] binds Francci3_4476 [moeB]/Francci3_3803 [moeZR].
  Francci3_0867 [moaD]/Francci3_0445 [moaD] activates Francci3_3785 [MOCS2B].
  Francci3_4475 [iscS]/Francci3_3650 [iscS]/Francci3_3118 [iscS] activates Francci3_4476 [moeB]/Francci3_3803 [moeZR].

Genes:
  Francci3_4475: aminotransferase, class V [K04487; EC 2.8.1.7]
  Francci3_3650: aminotransferase, class V [K04487; EC 2.8.1.7]
  Francci3_3118: aminotransferase, class V [K04487; EC 2.8.1.7]
  Francci3_0449: Rhodanese-like [K01011; EC 2.8.1.1, 2.8.1.2]
  Francci3_2415: ketopantoate reductase [K01011; EC 2.8.1.1, 2.8.1.2]
  Francci3_3119: putative aminotransferase [K04085; EC 2.8.1.-]
  Francci3_3649: tRNA (5-methylaminomethyl-2-thiouridylate)-methyltransferase [K00566; EC 2.8.1.13]
  Francci3_3785: molybdopterin synthase subunit MoaE [K03635; EC 2.8.1.12]
  Francci3_3491: GTP cyclohydrolase subunit MoaA [K03639; EC 4.1.99.22]
  Francci3_0867: molybdopterin synthase subunit MoaD [K03636]
  Francci3_0445: thiamine S [K03636]
  Francci3_4476: UBA/THIF-type NAD/FAD binding fold [K21029; EC 2.7.7.80]
  Francci3_3803: UBA/THIF-type NAD/FAD binding fold [K21147; EC 2.7.7.80, 2.7.7.-, 2.8.1.11, 2.8.1.-]
  Francci3_4038: GTP cyclohydrolase subunit MoaC [K03637; EC 4.6.1.17]
  Francci3_3071: thiamine biosynthesis protein ThiS [K03154]
  Francci3_0868: cysteine synthase [K21148; EC 2.5.1.113]
  Francci3_0866: Mov34/MPN/PAD-1 [K21140; EC 3.13.1.6]
